Organism: Eucalyptus grandis
Source: MapMan bin assignment (PLAZA 5.0)

Genes assigned to this bin (1):
- LOC104441742 (UDP-N-acetylmuramoyl-L-alanyl-D-glutamate--2,6-diaminopimelate ligase MurE homolog, chloroplastic)

MapMan bin: Cell cycle organisation > organelle division > plastid division > peptidoglycan system > UDP-N-acetylmuramic acid pentapeptide formation > enzyme MurE
Identifier: 13.6.1.8.2.3
Parent bin: Cell cycle organisation > organelle division > plastid division > peptidoglycan system > UDP-N-acetylmuramic acid pentapeptide formation
